Exchange and demand reactions in Burkholderia mallei ATCC 23344
Subsystem of EMBL GEMs Burkholderia mallei ATCC 23344, a genome-scale metabolic model of Burkholderia mallei ATCC 23344. It holds 189 reactions.

Boundary reactions, extracellular space, both ways: D-Glucose; H2O; 2',3'-Cyclic AMP; 2',3'-Cyclic CMP; 2',3'-Cyclic GMP; 2',3'-Cyclic UMP; H+; 2-Phosphoglycolate; 3,4-Dihydroxybenzoate; 3,4-Dihydroxy-trans-cinnamate; L-Leucine; 3 Hydroxyphenylacetic acid; 3-Methylbutanoic acid; 4-Hydroxybenzaldehyde; 4-Hydroxybenzoate; L-Alanine; Chloride; 5-Methylthio-D-ribose; L-Arabinose; 4-Aminobutanoate; Acetaldehyde; N-Acetyl-D-glucosamine; Acetate; Choline; Phosphate; O-Acetyl-L-serine; Adenosine; Inosine; Ammonium; Adenine; 2-Oxoglutarate; L-Malate; D-Alanyl-D-alanine; L-Asparagine; D-Alanine; L-Glutamine; Glycine; L-Arginine; Allantoin; Maltose; D Arabinose; Fe3+; L-Lysine; Ornithine; L-Aspartate; L-Phenylalanine; Arsenite; Arsenate; Potassium; L-Proline; Cellobiose; Methanol; R R 2 3 Butanediol; Butanesulfonate; Butanesulfonate; Butyrate (n-C4:0); Benzaldehyde; Benzoate; Calcium; 1,5-Diaminopentane; Choline sulfate; Citrate; Magnesium; Mn2+; Co2+; Zinc; Succinate; Formate; Cold adapted KDO(2)-lipid (A); Oxalate; CO2; Coniferol; Cytosine; Cu2+; Cu+; Cyanate; O2; L-Glutamate; Cytidine; Diacetyl; Deoxyadenosine; Decanoate (n-C10:0); Deoxycytidine; D-Lactate; Deoxyuridine; D-Galacturonate; Ethanolamine; Ethanesulfonate; Ethanesulfonate; Ethanol; H2; Fe2+; Enterochelin; Fe-enterobactin; D-Fructose; Fumarate; Sn-Glycero-3-phosphocholine; Sn-Glycero-3-phospho-1-inositol; Glycerophosphoserine; D-Galactonate; D-Galactarate; Reduced glutathione; D-Glucarate; D-Glucuronate; Glycine betaine; Glycerol 2-phosphate; (R)-Glycerate; Glycolate; Glycerol; 4-Amino-4-deoxy-L-arabinose modified core oligosaccharide lipid A (G. metallireducens, variant 1); Guanosine; Oxidized glutathione; Hydrogen peroxide; Guanine; Hydrogen sulfide; 3-hydroxycinnamic acid; Hexanesulfonate; L-Histidine; 4-Hydroxyphenylacetate; 3-(3-hydroxy-phenyl)propionate; Hypoxanthine; Taurine; Isobutyrate; Isocitrate; L-Isoleucine; Indole; Myo-Inositol; Isethionic acid; Isethionate; KDO(2)-lipid IV(A); KDO(2)-lipid (A); L-Lactate; D-Malate; Maltoheptaose; Mannotetraose; Melibiose; L-Methionine; Molybdate; Undecaprenyl diphosphate; Methanesulfonate; Nitrous oxide; Nitrite; Nitrate; Nitric oxide; Uridine; Oxaloacetate; Undecaprenyl diphosphate galactose-rhamnose-mannose-abequose-acetyl; Octanoate (n-C8:0); Orotate; Phenylacetic acid.
Boundary reactions, extracellular space, both ways: Phthiocerol dimycocerosate A (Mtb); Propionate (n-C3:0); L-Prolinylglycine; Putrescine; Pyruvate; Quinate; Sulfate; L-Tryptophan; L-Tyrosine; L-Valine; Raffinose; Spermidine; D-Ribose; Salmochelin-S4; D-Sorbitol; Shikimate; Sulfite; Sulfur; Sulfoacetate; Sulfoacetate; L-tartrate; Thymidine; Trimethylamine; Trimethylamine N-oxide; Toluene; Trehalose; Thiosulfate; Undecaprenyl phosphate; Uracil; Xanthine; Xanthosine; D-Xylose.
Boundary reactions, cytosol, leaves the system: 2-Octaprenyl-6-hydroxyphenol; 4-Hydroxy-benzyl alcohol; 5'-deoxyribose; Bis-molybdopterin guanine dinucleotide; Heme O; Lipoate (protein bound); Siroheme.